Ligand: PCDHB4
Organism: Ovis aries

Receptors in cell-cell communication lists:
- PCDHB4: listed by ConnectomeDB2025; inferred from the human pair; PMID 25171406